Primary root development

Organism: Oryza australiensis
Source: Plant Reactome R-OAU-9030654; GO: primary root development (GO:0080022)

Inferred computationally, by protein orthology, from the curated rice pathway; names of forms and residue numbers follow that pathway's proteins.

Part of: Root structure development

Steps (the source gives no order):

Reaction 1: Expression of CINV1
Outputs: Homologues of CINV1
Compartment: cytosol
Where:
  Homologues of CINV1 = any of AuLcomp23008_c0_seq1, AuLcomp23007_c0_seq1

Reaction 2: Expression of DGL1
Outputs: Homologues of DGL1
Compartment: nucleoplasm
Where:
  Homologues of DGL1 = any of AuLcomp14366_c0_seq2, AuLcomp14366_c0_seq3, AuLcomp14365_c0_seq3, AuLcomp14366_c0_seq1, AuLcomp14365_c0_seq1, AuLcomp14365_c0_seq2

Reaction 3: Expression of EL5
Outputs: AuLcomp600150_c0_seq1
Compartment: plasma membrane

Reaction 4: Expression of SHB
Outputs: Homologues of SHB
Compartment: nucleoplasm
Where:
  Homologues of SHB = any of AuLcomp119197_c0_seq1, AuLcomp119109_c0_seq1

Reaction 5: Proteosomal degradation of IAA13
Inputs: Homologues of OsIAA11
Compartment: nucleoplasm
Where:
  Homologues of OsIAA11 = any of AuLcomp73982_c0_seq4, AuLcomp138966_c0_seq1, AuLcomp73982_c0_seq5, AuLcomp138470_c0_seq1, AuLcomp74018_c0_seq4, AuLcomp74018_c0_seq5

Reaction 6: Binding of IAA13 to ARF19
Inputs: Homologues of ARF (LOC_Os06g46410) + Homologues of OsIAA11
Outputs: ARF19:IAA13
Compartment: nucleoplasm
Negative regulators: IAA
Where:
  Homologues of ARF (LOC_Os06g46410) = any of AuLcomp45508_c0_seq1, AuLcomp45503_c0_seq1
  ARF19:IAA13 = complex of Homologues of ARF (LOC_Os06g46410), Homologues of OsIAA11
  IAA = indole-3-acetic acid

Participating genes (19): AuLcomp119109_c0_seq1, AuLcomp119197_c0_seq1, AuLcomp138470_c0_seq1, AuLcomp138966_c0_seq1, AuLcomp14365_c0_seq1, AuLcomp14365_c0_seq2, AuLcomp14365_c0_seq3, AuLcomp14366_c0_seq1, AuLcomp14366_c0_seq2, AuLcomp14366_c0_seq3, AuLcomp23007_c0_seq1, AuLcomp23008_c0_seq1, AuLcomp45503_c0_seq1, AuLcomp45508_c0_seq1, AuLcomp600150_c0_seq1, AuLcomp73982_c0_seq4, AuLcomp73982_c0_seq5, AuLcomp74018_c0_seq4, AuLcomp74018_c0_seq5